Pyruvate fermentation in Actinoplanes missouriensis 431

Class: Fermentation. Proteins placed by automatic annotation (unreviewed entries).

Sub-pathway: formate from pyruvate
Step 1 of 1: formate C-acetyltransferase (EC 2.3.1.54). Genes: AMIS_58960 (I0HDM9)
  formate + acetyl-CoA = pyruvate + CoA [RHEA:11844]
